Wybutosine-tRNA(Phe) biosynthesis in Aspergillus puulaauensis

Class: tRNA modification. Proteins placed by automatic annotation (unreviewed entries).

Member: tRNA 4-demethylwyosine synthase (AdoMet-dependent) (EC 4.1.3.44). Genes: APUU_11542S (A0A7R8AGK3)
  N(1)-methylguanosine(37) in tRNA(Phe) + pyruvate + S-adenosyl-L-methionine = 4-demethylwyosine(37) in tRNA(Phe) + 5'-deoxyadenosine + L-methionine + CO2 + H2O [RHEA:36347]
Member: tRNA(Phe) (4-demethylwyosine(37)-C(7)) aminocarboxypropyltransferase (EC 2.5.1.114). Genes: APUU_12021A (A0A7R8AJ54)
  4-demethylwyosine(37) in tRNA(Phe) + S-adenosyl-L-methionine = 4-demethyl-7-[(3S)-3-amino-3-carboxypropyl]wyosine(37) in tRNA(Phe) + S-methyl-5'-thioadenosine + H(+) [RHEA:36355]
Member: tRNA(Phe) [7-(3-amino-3-carboxypropyl)wyosine(37)-O]-methyltransferase (EC 2.1.1.290); tRNA(Phe) {7-[3-amino-3-(methoxycarbonyl)propyl]wyosine(37)-N}-methoxycarbonyltransferase (EC 2.3.1.231). Genes: PPM2 (APUU_12026A, A0A7R7XDE7)
  7-[(3S)-3-amino-3-carboxypropyl]wyosine(37) in tRNA(Phe) + S-adenosyl-L-methionine = 7-[(3S)-(3-amino-3-methoxycarbonyl)propyl]wyosine(37) in tRNA(Phe) + S-adenosyl-L-homocysteine [RHEA:36903]
  7-[(3S)-(3-amino-3-methoxycarbonyl)propyl]wyosine(37) in tRNA(Phe) + S-adenosyl-L-methionine + CO2 = wybutosine(37) in tRNA(Phe) + S-adenosyl-L-homocysteine + 2 H(+) [RHEA:37119]
